L-methionine biosynthesis via de novo pathway in Dryobates pubescens

Class: Amino-acid biosynthesis. Proteins placed by automatic annotation (unreviewed entries).

Sub-pathway: L-methionine from L-homocysteine (MetH route)
Step 1 of 1: methionine synthase (EC 2.1.1.13). Genes: N307_04596 (A0A093G2Y9)
  (6S)-5-methyl-5,6,7,8-tetrahydrofolate + L-homocysteine = (6S)-5,6,7,8-tetrahydrofolate + L-methionine [RHEA:11172]

Not placed at a step:
Other members. Genes: N307_11861 (A0A093G8S4)
